A KEGG organism pathway
Organism: Bacillus rugosus (Prokaryotes > Bacteria > Bacilli > Bacillus)
Derived from the reference map by orthology, which does not show that the pathway is active here.

## Reaction sequence 1
(1) L-Aspartate => 4-Phospho-L-aspartate. ATP + L-Aspartate <=> ADP + 4-Phospho-L-aspartate (R00480, EC 2.7.2.4). Catalysed by aspartate kinase: dapG (M0696_09065), M0696_02195, M0696_14260.
(2) 4-Phospho-L-aspartate => L-Aspartate 4-semialdehyde. L-Aspartate 4-semialdehyde + Orthophosphate + NADP+ <=> 4-Phospho-L-aspartate + NADPH + H+ (R02291, EC 1.2.1.11). Catalysed by aspartate-semialdehyde dehydrogenase: asd (M0696_09060).
(3) L-Aspartate 4-semialdehyde => (2S,4S)-4-Hydroxy-2,3,4,5-tetrahydrodipicolinate. L-Aspartate 4-semialdehyde + Pyruvate <=> (2S,4S)-4-Hydroxy-2,3,4,5-tetrahydrodipicolinate + H2O (R10147, EC 4.3.3.7). Catalysed by 4-hydroxy-tetrahydrodipicolinate synthase: dapA (M0696_09070).
(4) (2S,4S)-4-Hydroxy-2,3,4,5-tetrahydrodipicolinate => 2,3,4,5-Tetrahydrodipicolinate. 2,3,4,5-Tetrahydrodipicolinate + NAD+ + H2O <=> (2S,4S)-4-Hydroxy-2,3,4,5-tetrahydrodipicolinate + NADH + H+ (R04198, EC 1.17.1.8). Catalysed by 4-hydroxy-tetrahydrodipicolinate reductase: dapB (M0696_11105). Alternatively: 2,3,4,5-Tetrahydrodipicolinate + NADP+ + H2O <=> (2S,4S)-4-Hydroxy-2,3,4,5-tetrahydrodipicolinate + NADPH + H+ (R04199, EC 1.17.1.8). Catalysed by 4-hydroxy-tetrahydrodipicolinate reductase: dapB.
(5) 2,3,4,5-Tetrahydrodipicolinate => N-Acetyl-L-2-amino-6-oxopimelate. 2,3,4,5-Tetrahydrodipicolinate + Acetyl-CoA + H2O <=> N-Acetyl-L-2-amino-6-oxopimelate + CoA (R04364, EC 2.3.1.89). Catalysed by tetrahydrodipicolinate N-acetyltransferase: dapD (M0696_07755).
(6) N-Acetyl-L-2-amino-6-oxopimelate => N6-Acetyl-LL-2,6-diaminoheptanedioate. N6-Acetyl-LL-2,6-diaminoheptanedioate + 2-Oxoglutarate <=> N-Acetyl-L-2-amino-6-oxopimelate + L-Glutamate (R04467, EC 2.6.1.-). Catalysed by aminotransferase: M0696_07670.
(7) N6-Acetyl-LL-2,6-diaminoheptanedioate <=> LL-2,6-Diaminoheptanedioate. N6-Acetyl-LL-2,6-diaminoheptanedioate + H2O <=> Acetate + LL-2,6-Diaminoheptanedioate (R02733, EC 3.5.1.47). Catalysed by N-acetyldiaminopimelate deacetylase: M0696_07760.
(8) LL-2,6-Diaminoheptanedioate <=> meso-2,6-Diaminoheptanedioate (R02735, EC 5.1.1.7). Catalysed by diaminopimelate epimerase: dapF (M0696_16185).
(9) meso-2,6-Diaminoheptanedioate => L-Lysine. meso-2,6-Diaminoheptanedioate <=> L-Lysine + CO2 (R00451, EC 4.1.1.20). Catalysed by diaminopimelate decarboxylase: lysA (M0696_11550).

## Reaction sequence 2 (genes listed for only part of it)
(1) L-Aspartate => 4-Phospho-L-aspartate. Reaction R00480 (dapG, M0696_02195, M0696_14260), as in step 1 of reaction sequence 1.
(2) 4-Phospho-L-aspartate => L-Aspartate 4-semialdehyde. Reaction R02291 (asd), as in step 2 of reaction sequence 1.
(3) L-Aspartate 4-semialdehyde => (2S,4S)-4-Hydroxy-2,3,4,5-tetrahydrodipicolinate. Reaction R10147 (dapA), as in step 3 of reaction sequence 1.
(4) (2S,4S)-4-Hydroxy-2,3,4,5-tetrahydrodipicolinate => 2,3,4,5-Tetrahydrodipicolinate. Reaction R04198 (dapB), as in step 4 of reaction sequence 1. Alternatively: Reaction R04199 (dapB), as in step 4 of reaction sequence 1.
(5) 2,3,4,5-Tetrahydrodipicolinate => N-Succinyl-2-L-amino-6-oxoheptanedioate. Reaction R04365. No gene is listed for this step.
(6) N-Succinyl-2-L-amino-6-oxoheptanedioate <=> N-Succinyl-LL-2,6-diaminoheptanedioate. N-Succinyl-LL-2,6-diaminoheptanedioate + 2-Oxoglutarate <=> N-Succinyl-2-L-amino-6-oxoheptanedioate + L-Glutamate (R04475, EC 2.6.1.17). Catalysed by acetylornithine/N-succinyldiaminopimelate aminotransferase: M0696_06190.
(7) N-Succinyl-LL-2,6-diaminoheptanedioate => LL-2,6-Diaminoheptanedioate. N-Succinyl-LL-2,6-diaminoheptanedioate + H2O <=> Succinate + LL-2,6-Diaminoheptanedioate (R02734, EC 3.5.1.18). Catalysed by succinyl-diaminopimelate desuccinylase: pepV (M0696_14955).
(8) LL-2,6-Diaminoheptanedioate <=> meso-2,6-Diaminoheptanedioate. Reaction R02735 (dapF), as in step 8 of reaction sequence 1.
(9) meso-2,6-Diaminoheptanedioate => L-Lysine. Reaction R00451 (lysA), as in step 9 of reaction sequence 1.

## Further reactions
- meso-2,6-Diaminoheptanedioate => UDP-N-acetylmuramoyl-L-alanyl-gamma-D-glutamyl-meso-2,6-diaminopimelate. ATP + UDP-N-acetylmuramoyl-L-alanyl-D-glutamate + meso-2,6-Diaminoheptanedioate <=> ADP + Orthophosphate + UDP-N-acetylmuramoyl-L-alanyl-gamma-D-glutamyl-meso-2,6-diaminopimelate (R02788, EC 6.3.2.13). Catalysed by UDP-N-acetylmuramoyl-L-alanyl-D-glutamate--2,6-diaminopimelate ligase: M0696_08270.
- UDP-N-acetylmuramoyl-L-alanyl-gamma-D-glutamyl-meso-2,6-diaminopimelate => UDP-N-acetylmuramoyl-L-alanyl-D-glutamyl-6-carboxy-L-lysyl-D-alanyl-D-alanine. ATP + UDP-N-acetylmuramoyl-L-alanyl-gamma-D-glutamyl-meso-2,6-diaminopimelate + D-Alanyl-D-alanine <=> ADP + Orthophosphate + UDP-N-acetylmuramoyl-L-alanyl-D-glutamyl-6-carboxy-L-lysyl-D-alanyl-D-alanine (R04617, EC 6.3.2.10). Catalysed by UDP-N-acetylmuramoyl-tripeptide--D-alanyl-D-alanine ligase: M0696_02600.
- L-Homoserine <=> L-Aspartate 4-semialdehyde. L-Homoserine + NAD+ <=> L-Aspartate 4-semialdehyde + NADH + H+ (R01773, EC 1.1.1.3). Catalysed by homoserine dehydrogenase: M0696_16230.
- L-Homoserine <=> L-Aspartate 4-semialdehyde. L-Homoserine + NADP+ <=> L-Aspartate 4-semialdehyde + NADPH + H+ (R01775, EC 1.1.1.3). Catalysed by homoserine dehydrogenase: M0696_16230.

The pathway described above: Lysine biosynthesis - Bacillus rugosus
KEGG pathway bry00300
Class: Metabolism > Amino acid metabolism

## Modules complete in this genome
- Lysine biosynthesis, acetyl-DAP pathway, aspartate => lysine (M00525)
